Nitrogen metabolism - Candidatus Protochlamydia amoebophila
KEGG pathway pcu00910
Organism: Candidatus Protochlamydia amoebophila (Prokaryotes > Bacteria > Chlamydiota > Protochlamydia)
Derived from the reference map by orthology, which does not show that the pathway is active here.
Class: Metabolism > Energy metabolism

The biological process of the nitrogen cycle is a complex interplay among different microorganisms catalyzing different reactions, where nitrogen is found in various oxidation states ranging from +5 in nitrate to -3 in ammonia. The core nitrogen cycle involves four reduction pathways and two oxidation pathways. Nitrogen fixation is the process of reducing atmospheric molecular nitrogen to ammonia, a biologically useful reduced form incorporated into amino acids and other vital compounds. The ability of fixing atmospheric nitrogen by the nitrogenase enzyme complex is present in restricted prokaryotes (diazotrophs). The other reduction pathways are assimilatory nitrate reduction and dissimilatory nitrate reduction both for conversion to ammonia, and denitrification. Denitrification is a respiration in which nitrate or nitrite is reduced as a terminal electron acceptor under low oxygen or anoxic conditions, producing gaseous nitrogen compounds (N2, NO and N2O) to the atmosphere. The two oxidation pathways are nitrification and anaerobic ammonium oxidation (anammox). Nitrification is the oxidation of ammonia (NH3) with oxygen into nitrite followed by the oxidation of nitrite into nitrate. The first step is performed by ammonia-oxidizing microorganisms (e.g., Nitrosomonas and Nitrosococcus) and the second step by nitrite-oxidizing microorganisms (e.g., Nitrobacter). Anammox is a biochemical process of oxidizing ammonium (NH4+) into dinitrogen gas (N2) using nitrite as an electron acceptor. It occurs in the anammoxosome, a membrane bound compartment inside the cytoplasm, of anammox bacteria (e.g., Planctomycetes).

## Reactions
* Ammonia => L-Glutamine. ATP + L-Glutamate + Ammonia <=> ADP + Orthophosphate + L-Glutamine (R00253, EC 6.3.1.2). Catalysed by glutamine synthetase: PC_RS05975.
* L-Glutamate <=> Ammonia. L-Glutamate + NAD+ + H2O <=> 2-Oxoglutarate + Ammonia + NADH + H+ (R00243, EC 1.4.1.2). Catalysed by glutamate dehydrogenase: PC_RS07170.
* CO2 => HCO3-. HCO3- + H+ <=> CO2 + H2O (R10092, EC 4.2.1.1). Catalysed by carbonic anhydrase: PC_RS04485, PC_RS05095.
